Regulon: Pp3c1_5010 targets
Species: Physcomitrella patens
Database: PlantRegMap
Method: promoter scan with the factor's binding motif, no further support

Genes with the motif in their promoter (1346):
Pp3c19_3038, Pp3c4_23520, Pp3c14_1560, Pp3c9_11070, Pp3c23_7520, Pp3c12_6860, Pp3c6_11120, Pp3c6_30060, Pp3c6_4940, Pp3c2_32970, Pp3c25_3240, Pp3c4_200, Pp3c15_25830, Pp3s42_150, Pp3c7_10110, Pp3c26_2630, Pp3c10_17510, Pp3c6_10590, Pp3c5_2740, Pp3c13_9770, Pp3c24_11300, Pp3c7_22140, Pp3c23_18430, Pp3c19_18340, Pp3c19_80,
Pp3c15_25330, Pp3c1_9330, Pp3s46_50, Pp3c13_1430, Pp3c7_21970, Pp3c26_2880, Pp3c9_20750, Pp3c19_10750, Pp3c2_32410, Pp3c13_1650, Pp3c18_16800, Pp3c4_25420, Pp3c3_27560, Pp3c19_9110, Pp3c11_4640, Pp3c11_26130, Pp3c8_1590, Pp3c24_15220, Pp3c5_3280, Pp3c2_1570, Pp3c5_26899, Pp3c17_13250, Pp3c4_28770, Pp3c19_10797, Pp3c2_30900,
Pp3c4_7880, Pp3c3_2730, Pp3c23_20550, Pp3c5_17110, Pp3c12_21110, Pp3c26_7530, Pp3c12_11090, Pp3c24_1990, Pp3c1_8860, Pp3c13_15480, Pp3c19_4024, Pp3c14_5820, Pp3c19_10760, Pp3c2_10560, Pp3c1_19220, Pp3c8_460, Pp3c7_5900, Pp3c4_23380, Pp3c4_14490, Pp3c25_6520, Pp3c16_4650, Pp3c2_19830, Pp3c10_3560, Pp3c2_6360, Pp3c12_7830,
Pp3c16_3300, Pp3c10_14730, Pp3c4_7570, Pp3c18_16010, Pp3c21_6100, Pp3c1_2710, Pp3c14_24070, Pp3c15_3360, Pp3c7_6570, Pp3c10_8293, Pp3c7_25140, Pp3c8_16270, Pp3c7_15180, Pp3c11_10360, Pp3c2_7660, Pp3c17_12980, Pp3c8_1190, Pp3s46_60, Pp3c21_7830, Pp3c21_6900, Pp3c8_6040, Pp3c12_4060, Pp3c10_7810, Pp3c2_13370, Pp3c17_12020,
Pp3c11_1840, Pp3c12_11600, Pp3c2_10680, Pp3c6_20830, Pp3c11_20, Pp3c9_11400, Pp3c24_15550, Pp3c23_5090, Pp3c12_25260, Pp3c2_20840, Pp3c6_25280, Pp3c24_9700, Pp3c12_12810, Pp3c8_13190, Pp3c12_23090, Pp3c2_10920, Pp3c5_28420, Pp3c3_16870, Pp3c1_33670, Pp3c21_14580, Pp3c6_29170, Pp3c24_6450, Pp3c16_6660, Pp3c11_3780, Pp3c13_6460,
Pp3c3_5720, Pp3c17_23050, Pp3c18_11980, Pp3c17_910, Pp3c7_7710, Pp3c20_15790, Pp3c6_20820, Pp3c11_7050, Pp3c20_9970, Pp3c11_5990, Pp3c12_2810, Pp3c21_15900, Pp3c16_9110, Pp3c9_12430, Pp3c11_22360, Pp3c15_6410, Pp3c23_11570, Pp3c3_17600, Pp3c11_24200, Pp3c6_25409, Pp3c4_20400, Pp3c2_6511, Pp3c21_16480, Pp3c22_9810, Pp3c3_32670,
Pp3c21_5150, Pp3c5_5590, Pp3c27_820, Pp3c19_15990, Pp3c3_38260, Pp3c16_4840, Pp3c4_13300, Pp3c5_15240, Pp3c23_8650, Pp3c3_15370, Pp3c25_3350, Pp3c2_450, Pp3c25_3920, Pp3c3_36640, Pp3c4_25730, Pp3c18_18830, Pp3c18_13680, Pp3c14_24680, Pp3c23_21270, Pp3c11_16920, Pp3c3_23680, Pp3c26_10740, Pp3c7_20340, Pp3c2_4870, Pp3c10_21619,
Pp3c19_10350, Pp3c2_35800, Pp3c19_10800, Pp3c21_15350, Pp3c16_11410, Pp3c6_26920, Pp3c17_22916, Pp3c27_4840, Pp3c9_8480, Pp3c2_13400, Pp3c1_6740, Pp3c17_18081, Pp3c26_950, Pp3c14_20650, Pp3c1_40090, Pp3c9_19460, Pp3c19_6430, Pp3c22_6902, Pp3c9_24220, Pp3c13_10930, Pp3c18_14020, Pp3c25_1650, Pp3c13_21200, Pp3c10_2900, Pp3c11_20280,
Pp3c13_19360, Pp3c3_17970, Pp3c13_6849, Pp3c1_23590, Pp3c27_60, Pp3c17_21210, Pp3c14_12270, Pp3c19_3120, Pp3c7_780, Pp3c14_4733, Pp3c3_22580, Pp3c11_7380, Pp3c2_25350, Pp3c26_15720, Pp3c19_10210, Pp3c13_18520, Pp3c1_15010, Pp3c24_15210, Pp3c8_5571, Pp3c22_6940, Pp3c19_20, Pp3c12_21560, Pp3c21_14600, Pp3c23_6870, Pp3c21_12500,
Pp3c16_14440, Pp3c12_23800, Pp3c10_660, Pp3c2_29080, Pp3c7_9150, Pp3c11_7660, Pp3c18_13990, Pp3c23_13630, Pp3c12_15290, Pp3c16_3760, Pp3c11_20990, Pp3c11_17230, Pp3c21_9830, Pp3c12_7831, Pp3c14_9849, Pp3c1_31060, Pp3c20_21620, Pp3c1_900, RBCS, Pp3c7_2800, Pp3c6_22830, Pp3c27_57, Pp3c10_8110, Pp3s177_60, Pp3c1_27160,
Pp3c16_17170, Pp3c20_21810, Pp3c26_15370, Pp3c25_10990, Pp3c9_3830, Pp3c1_3310, Pp3c17_23470, Pp3c8_12070, Pp3c10_8290, Pp3c4_15570, Pp3c21_20720, Pp3c10_15180, Pp3c22_19990, Pp3c9_15130, Pp3c21_22550, Pp3c6_27380, Pp3c2_25380, Pp3c17_931, Pp3c17_16910, Pp3c17_4020, Pp3c23_14232, Pp3c2_10910, Pp3c2_28900, Pp3c20_23130, Pp3c9_5760,
Pp3c1_20780, Pp3c12_4550, Pp3c6_21860, Pp3c2_18570, Pp3c23_21860, calp, Pp3c20_14770, Pp3c4_8560, Pp3c5_20980, Pp3c9_13950, Pp3c13_22091, Pp3c14_8830, Pp3c24_6200, Pp3c17_22290, Pp3c7_10330, Pp3c15_4920, Pp3c10_24030, Pp3c3_35680, Pp3c11_8850, Pp3c16_26120, Pp3c17_2620, Pp3c11_11330, Pp3s915_20, Pp3c4_13320, Pp3c10_2550,
Pp3c7_12780, Pp3c16_22291, Pp3c4_24690, Pp3c15_5990, Pp3c14_10430, Pp3c24_13850, Pp3c22_1220, Pp3c12_8920, Pp3c13_14130, Pp3c1_7930, Pp3c1_26830, Pp3c11_12520, Pp3c14_9160, Pp3c13_11550, Pp3c10_2240, Pp3c16_20939, Pp3c20_20410, Pp3c3_21050, Pp3c16_6330, Pp3c14_26450, Pp3c10_24980, Pp3c22_22420, Pp3c11_7511, Pp3c27_4290, Pp3c16_16590,
Pp3c23_14230, Pp3c2_28590, SOK3, Pp3c2_32330, Pp3c7_15830, Pp3c1_6110, Pp3c22_5530, Pp3c9_24150, Pp3c22_15620, Pp3c13_14480, Pp3c25_14630, Pp3c17_16370, Pp3c19_14610, Pp3c19_15970, Pp3c10_15120, Pp3c13_5060, Pp3c11_26760, Pp3c9_17660, Pp3c7_23680, Pp3c25_6420, Pp3c3_32640, Pp3c10_5530, Pp3c15_2390, Pp3c27_5070, Pp3c6_30050,
Pp3c16_18430, Pp3c23_140, Pp3c16_1971, Pp3c12_6700, Pp3c1_22540, Pp3c23_9190, Pp3c6_12165, Pp3c3_5520, Pp3c20_10200, Pp3c26_3410, Pp3c1_21610, Pp3c9_18950, Pp3c12_18100, Pp3c10_5860, Pp3c21_11530, Pp3c12_7630, Pp3c5_8650, Pp3c11_22137, Pp3c24_2640, Pp3c5_18220, Pp3c25_6940, Pp3c9_10560, Pp3c23_6860, Pp3c5_9890, Pp3c10_8090,
Pp3c3_10731, Pp3c18_13120, Pp3c26_1190, Pp3c4_5010, Pp3c23_5560, Pp3c23_14710, Pp3c9_19170, Pp3c3_25400, Pp3c3_14940, Pp3c10_5770, Pp3c21_1420, Pp3c15_5880, Pp3c14_14310, Pp3c19_7620, Pp3c7_8840, Pp3c17_13980, Pp3c23_7130, Pp3s64_120, Pp3c15_7550, Pp3c2_2660, Pp3c12_18370, Pp3c1_31750, Pp3c3_19700, Pp3c5_3390, Pp3c21_520,
Pp3c14_17130, Pp3c9_16600, Pp3c4_15080, Pp3c5_25540, Pp3c6_18880, Pp3c18_6390, Pp3c24_7760, Pp3c3_33160, Pp3c19_10010, Pp3c14_13080, Pp3c7_14950, Pp3c2_1510, Pp3s34_490, Pp3c7_2100, Pp3c13_20070, Pp3c7_17330, Pp3c4_7760, Pp3c21_18700, Pp3c21_15170, Pp3c10_12710, Pp3c15_20440, Pp3c19_17470, Pp3c2_29990, Pp3c7_7180, Pp3c11_18720,
Pp3c12_21120, Pp3c16_9080, Pp3c21_1120, Pp3c24_8590, Pp3c17_17810, Pp3c19_6510, Pp3c19_7030, Pp3c26_2580, Pp3c11_15141, Pp3c23_14120, Pp3c10_6100, Pp3c17_8420, Pp3c23_11500, Pp3c5_4000, Pp3c8_7870, Pp3c3_1164, Pp3c1_28220, Pp3c6_10350, Pp3c6_2580, Pp3c4_5240, Pp3c9_9180, Pp3c22_22960, Tub4, Pp3c26_380, Pp3c3_35469,
Pp3c23_10050, Pp3c17_22230, Pp3c7_20290, Pp3c7_19620, Pp3c5_25320, Pp3c19_130, Pp3c21_7780, Pp3c1_16810, Pp3c20_18690, Pp3c21_13700, Pp3c21_4610, Pp3c20_2890, Pp3c9_19350, Pp3c25_4890, Pp3c15_21830, Pp3c12_11890, Pp3c10_330, Pp3c17_7710, Pp3c2_26970, Pp3c19_7350, Pp3c9_17450, Pp3c17_23270, Pp3c13_17813, Pp3c9_22280, Pp3c6_24400,
Pp3c10_17830, Pp3c1_4240, Pp3c11_17240, Pp3c16_15970, Pp3c6_26200, Pp3c17_9369, Pp3c23_12620, Pp3c2_36080, Pp3c2_2140, Pp3c3_38060, Pp3c5_5410, Pp3c10_6440, Pp3c3_6480, Pp3c2_38390, Pp3s96_80, Pp3c15_23910, Pp3c23_16640, Pp3c7_2280, Pp3c25_5830, Pp3c12_14920, Pp3c24_4180, Pp3s32_693, Pp3c7_9260, Pp3c15_2870, Pp3c5_24760,
Pp3c17_1960, Pp3c7_2220, Pp3c10_2930, Pp3c2_3670, Pp3c8_17410, Pp3c13_14910, Pp3c11_18326, Pp3c3_37710, Pp3c6_14950, Pp3c13_22060, Pp3c12_489, Pp3c20_10280, Pp3c16_10550, Pp3c14_10530, Pp3c3_14700, Pp3c10_8389, Pp3c16_8940, Pp3c21_14400, Pp3c4_29450, Pp3c2_38440, Pp3c6_4830, Pp3c3_34350, Pp3c2_10310, Pp3c18_22300, Pp3c3_35340,
Pp3c3_10859, Pp3c6_15860, Pp3c1_560, Pp3c1_16440, Pp3c15_25650, Pp3c6_19950, Pp3c4_24790, Pp3c14_20720, Pp3c3_21390, Pp3c17_12801, Pp3c6_6740, Pp3c3_25570, Pp3c7_3940, Pp3c14_21750, Pp3c24_2030, Pp3c1_30530, Pp3c8_10460, Pp3c8_25250, Pp3c1_38740, Pp3c7_24631, Pp3c13_5571, Pp3c11_5570, Pp3c19_22680, Pp3c15_20210, Pp3c16_13220,
Pp3c11_12490, Pp3c3_11260, Pp3c7_15690, Pp3c8_19000, Pp3c20_5650, Pp3c4_9430, Pp3c4_8240, Pp3c14_26010, Pp3c8_18820, Pp3c25_7414, Pp3c3_32560, Pp3c1_9830, Pp3c21_21460, Pp3c24_10810, Pp3c7_18360, Pp3c1_35360, Pp3c26_4770, Pp3c2_11050, Pp3c9_5870, Pp3s30_567, Pp3c8_20630, Pp3c23_10510, Pp3c2_4940, Pp3c25_6730, Pp3c16_12520,
Pp3c19_2810, Pp3c21_4390, Pp3c17_12370, Pp3c26_1920, Pp3c24_15380, Pp3c16_4250, Pp3c22_160, Pp3c13_12570, Pp3c7_2300, Pp3c8_1595, Pp3c9_8470, Pp3c19_7810, Pp3c17_14370, Pp3c15_21560, Pp3c12_25780, Pp3c19_3900, Pp3c26_4050, Pp3c9_7820, Pp3c20_2440, Pp3c2_20240, Pp3c18_15000, Pp3c15_6270, Pp3c10_9070, Pp3c7_22440, Pp3c15_17470,
Pp3c2_10660, Pp3c14_22380, Pp3c15_13960, Pp3c26_1050, Pp3c11_14920, Pp3c9_19360, Pp3c1_6170, Pp3c24_10000, Pp3c18_17110, Pp3c7_19180, Pp3c2_37350, Pp3c9_6690, Pp3c6_10890, Pp3c17_22910, Pp3c3_20550, Pp3c18_19929, Pp3c27_6380, Pp3c7_10780, Pp3c5_4120, Pp3c17_12010, Pp3c4_32400, Pp3c20_19320, Pp3c2_14180, Pp3c20_2050, Pp3c26_7254,
Pp3c2_14840, Pp3c20_23430, Pp3c25_4940, Pp3c15_18360, Pp3c13_20260, Pp3c11_19120, Pp3c4_22680, Pp3c12_18160, Pp3c17_14041, Pp3c16_2550, Pp3c27_5280, Pp3c4_5740, Pp3c2_2410, Pp3c27_1990, Pp3c12_25560, Pp3c25_2420, Pp3c18_4670, Pp3c13_21939, Pp3c10_16350, Pp3c13_11600, Pp3c6_15830, Pp3c15_25040, Pp3c8_1310, Pp3c13_19350, Pp3c22_22950,
Pp3c15_2260, Pp3c20_4980, Pp3c7_23100, Pp3c2_2680, Pp3c5_15970, Pp3c1_14480, Pp3c17_22530, Pp3c26_4559, Pp3c16_7800, Pp3c15_19571, Pp3s915_10, Pp3c21_16780, Pp3c22_1240, Pp3c14_11980, Pp3c5_26920, Pp3c2_36501, Pp3c10_23140, Pp3c1_35880, Pp3c7_15150, Pp3c14_7140, Pp3c6_6480, Pp3c4_6480, Pp3c9_19570, Pp3c5_4170, Pp3c11_11810,
Pp3c1_10880, Pp3c24_12680, Pp3s32_690, Pp3c17_930, Pp3c24_17310, Pp3c26_110, Pp3c17_15880, Pp3c24_9090, Pp3c22_17850, Pp3c10_3140, Pp3c10_3440, Pp3c16_26130, Pp3c17_7080, Pp3c24_13610, Pp3c5_3060, Pp3c15_2410, Pp3c16_4760, Pp3c17_20160, Pp3c11_25452, Pp3c6_15900, Pp3c3_10730, Pp3c2_4720, Pp3c20_13850, Pp3c4_11810, Pp3c4_11210,
Pp3c12_9760, Pp3c11_5580, Pp3c3_16502, Pp3c7_20852, Pp3c13_24159, Pp3c23_17720, Pp3c22_18190, Pp3c8_5880, Pp3c15_4880, Pp3c2_2400, Pp3c16_2180, Pp3c17_11870, Pp3c17_12970, Pp3c10_10270, Pp3c13_7180, Pp3c24_7870, Pp3c16_5680, Pp3c3_14890, Pp3c20_21900, Pp3c21_10190, Pp3c24_20180, Pp3c14_17650, Pp3c8_13580, Pp3c3_8490, Pp3c1_5860,
Pp3c4_27780, Pp3c23_11030, Pp3c19_10050, Pp3c5_22030, Pp3c20_5000, Pp3c2_10220, Pp3c2_20180, Pp3c1_36770, Pp3c6_2730, Pp3c1_36220, Pp3c13_18780, Pp3c21_4920, Pp3c11_13820, Pp3c7_6670, Pp3c1_16780, Pp3c19_4100, Pp3c18_22010, Pp3c17_2630, Pp3c2_4900, Pp3c18_20260, Pp3c12_12910, Pp3c3_15380, Pp3c16_21800, Pp3c11_25530, Pp3c7_9970,
Pp3c16_9240, Pp3c18_6590, Pp3c10_17490, Pp3c26_11350, Pp3c26_11990, Pp3c2_6560, Pp3c3_1110, Pp3c11_9420, Pp3c7_23570, Pp3c13_21020, Pp3c2_21180, Pp3c1_9660, Pp3c10_22031, Pp3c10_15879, Pp3c20_22320, Pp3c4_25580, Pp3c2_17030, Pp3c9_14670, Pp3c13_20730, Pp3c16_15280, Pp3c2_29300, Pp3c11_15160, Pp3c16_4930, Pp3c9_4900, Pp3c22_17930,
Pp3c19_4313, Pp3c21_610, Pp3c15_3450, Pp3c14_20740, Pp3c12_9280, Pp3c18_21070, Pp3c16_2360, Pp3c22_14260, Pp3c26_5980, Pp3c14_14300, Pp3c10_20601, Pp3c21_16550, Pp3c6_16010, Pp3c3_30130, Pp3c4_10090, Pp3c1_24880, Pp3c19_13100, Pp3c6_2590, Pp3c11_24740, Pp3c22_7510, Pp3c16_14140, Pp3c16_7250, Pp3c14_12710, Pp3c5_28190, Pp3c13_18080,
Pp3c3_17810, Pp3c11_10, Pp3c4_22190, Pp3c14_9080, Pp3c4_25180, Pp3c23_10052, Pp3c17_8470, Pp3c2_32980, Pp3c6_21840, Pp3s64_134, Pp3c9_20410, Pp3c6_24870, Pp3s32_610, Pp3s775_50, Pp3c8_23580, Pp3c24_12620, Pp3c8_21680, Pp3c16_19150, Pp3c9_5900, Pp3c1_29930, Pp3c3_17820, Pp3c4_23210, Pp3c13_8230, Pp3c17_20110, Pp3c14_13711,
Pp3c11_23290, Pp3c1_43090, Pp3c4_18280, Pp3c19_5510, Pp3c3_31110, Pp3c11_12341, Pp3c19_8590, Pp3c6_16970, Pp3c2_10040, Pp3c3_26780, Pp3c22_21255, Pp3c26_1250, Pp3c1_32830, Pp3c22_5280, Pp3c9_6680, Pp3c22_23020, Pp3c15_1100, Pp3c23_11700, Pp3c25_7680, Pp3c2_32320, Pp3c4_10030, Pp3c3_31590, Pp3c5_27150, Pp3c13_17633, Pp3c24_2610,
Pp3c12_23270, Pp3c26_10100, Pp3c2_17320, Pp3c19_14430, Pp3c21_20820, Pp3c14_1200, Pp3c1_7220, Pp3c26_1720, Pp3c1_22450, Pp3c6_16260, Pp3c3_10070, Pp3c4_4250, Pp3c12_23280, Pp3c1_27760, Pp3c7_9160, Pp3c26_7240, Pp3c18_14380, Pp3c18_16014, Pp3c11_4790, Pp3c7_2140, Pp3c10_25590, Pp3c2_15250, Pp3c8_23600, Pp3c4_21480, Pp3s30_128,
Pp3c10_9540, Pp3c11_20270, Pp3c4_18060, Pp3c15_18331, Pp3c10_11020, Pp3c18_19100, Pp3c4_29860, Pp3c2_9580, Pp3c22_14280, Pp3c11_12200, Pp3c17_2028, Pp3c20_6700, Pp3c1_9650, Pp3c21_30, Pp3c20_14610, Pp3c11_7530, Pp3c23_16290, Pp3c3_24900, Pp3c8_6890, Pp3c3_38100, Pp3c10_11219, Pp3c15_5220, Pp3c11_21140, Pp3c18_15465, Pp3c2_16920,
Pp3c10_17530, Pp3c1_30760, Pp3c25_12910, Pp3c14_9200, Pp3c12_510, Pp3c15_810, Pp3c14_1800, Pp3c24_17620, Pp3c2_14950, Pp3c8_3630, Pp3c8_820, Pp3c21_7860, Pp3c11_4080, Pp3c3_16500, Pp3c1_6470, Pp3c18_17160, Pp3c17_6460, Pp3c10_5410, Pp3c17_7560, Pp3c16_2270, Pp3c7_26540, Pp3c16_5110, Pp3c10_12060, Pp3c7_14200, Pp3c18_16290,
Pp3c2_18540, Pp3c19_21960, Pp3c8_7230, Pp3c10_20450, Pp3c21_9340, Pp3c15_20900, Pp3c15_14230, Pp3c15_1630, Pp3c14_30, Pp3c6_330, Pp3c11_19060, Pp3c5_13600, Pp3c19_6810, Pp3c18_13979, Pp3c2_18330, Pp3c20_4830, Pp3c19_6800, Pp3c10_11240, Pp3c11_11560, Pp3c9_3580, Pp3c18_8530, Pp3c22_10850, Pp3c17_19290, Pp3c14_11510, Pp3c21_11020,
Pp3c1_13080, Pp3c18_12620, Pp3c17_16410, Pp3c19_2847, Pp3c10_24690, Pp3c12_10640, Pp3c4_7260, Pp3c1_35675, Pp3c22_1190, Pp3c14_24300, Pp3c7_19410, Pp3c14_7600, Pp3c7_3760, Pp3c12_17610, Pp3c23_9760, Pp3c24_20910, Pp3c19_20009, Pp3c6_29500, Pp3s1129_30, Pp3c2_14440, Pp3c21_1480, Pp3c12_25290, Pp3c4_13304, Pp3c17_17780, Pp3c2_2910,
Pp3c10_19280, Pp3c22_7350, Pp3c4_7029, Pp3c1_33590, Pp3c21_20710, Pp3c10_3170, Pp3c24_16569, Pp3c7_23970, Pp3c10_9510, Pp3c10_12740, Pp3c14_5980, Pp3c20_7770, Pp3c6_10870, Pp3c1_9440, Pp3c16_25860, Pp3c13_1300, Pp3c20_22120, Pp3c9_12560, Pp3c18_1800, Pp3c11_7620, Pp3c19_20510, Pp3c3_25411, Pp3c26_1960, Pp3c22_17440, Pp3c19_14977,
Pp3c11_17181, Pp3c1_26730, Pp3c9_12660, Pp3c4_17040, Pp3c25_4250, Pp3c8_6790, Pp3c4_15230, Pp3c3_6100, Pp3c24_930, Pp3c10_1910, Pp3c3_34930, Pp3c6_29610, Pp3c7_25920, Pp3c23_19350, Pp3c8_23820, Pp3c2_35510, Pp3c24_18767, Pp3c21_40, Pp3c4_28010, Pp3c17_5550, Pp3c9_9280, Pp3c19_15110, Pp3c11_7730, Pp3c11_9520, Pp3c2_19980,
Pp3c11_11570, Pp3c6_15550, Pp3c5_20270, Pp3c22_14950, Pp3c14_25240, Pp3c15_1440, Pp3c10_2650, Pp3c26_960, Pp3c8_18290, Pp3c4_8790, Pp3c5_13580, Pp3c2_36820, Pp3s1173_10, Pp3c5_12290, Pp3c12_10720, Pp3c22_1320, Pp3c17_14700, Pp3c8_430, Pp3c5_22880, Pp3c11_21500, Pp3c10_10980, Pp3c20_1480, Pp3c14_15040, Pp3c15_11120, Pp3c3_22850,
Pp3c9_1990, Pp3c11_2090, Pp3c18_8210, Pp3c10_7630, Pp3c7_3740, Pp3c25_15500, Pp3c20_11000, Pp3c12_15090, Pp3c16_18850, Pp3c19_15940, Pp3c7_24620, Pp3c12_500, Pp3c2_29420, Pp3c17_1020, Pp3c3_7460, Pp3c23_10920, Pp3c18_8247, Pp3c19_8950, Pp3c17_15820, Pp3c15_5210, Pp3c5_16761, Pp3c6_11780, Pp3c7_1080, Pp3c12_14170, Pp3c11_8780,
Pp3c15_19211, Pp3c15_10450, Pp3c9_5650, Pp3c2_17670, Pp3c2_3510, Pp3c1_32480, Pp3c13_10580, Pp3c8_11384, Pp3c22_2130, Pp3c4_15950, Pp3c3_33270, Pp3c19_17840, Pp3c21_10810, Pp3c1_40080, Pp3s421_10, Pp3c1_33030, Pp3c22_15440, Pp3c20_18740, Pp3s775_10, Pp3c5_20410, Pp3c17_17940, Pp3c8_7650, Pp3c1_28780, Pp3c11_23140, Pp3c14_19250,
Pp3c2_29320, Pp3c10_22390, Pp3c20_15821, Pp3c2_27110, Pp3c3_38160, Pp3c3_1750, Pp3c19_7020, Pp3c10_1810, Pp3c16_5240, Pp3c6_9170, Pp3c1_15060, Pp3c18_2650, Pp3c8_24110, Pp3c1_33380, Pp3c18_15790, Pp3c5_29040, Pp3c5_3270, Pp3c16_23220, Pp3c26_6440, Pp3c2_32510, Pp3c5_640, Pp3c14_26400, Pp3c15_9090, Pp3c27_2500, Pp3c6_24520,
Pp3c11_7669, Pp3c24_20430, Pp3c5_9070, Pp3c12_21600, Pp3c19_19970, Pp3c1_19769, Pp3c3_3160, Pp3c3_33340, Pp3c3_11500, Pp3c15_5120, Pp3s196_50, Pp3c16_9890, Pp3c1_36560, Pp3c26_1140, Pp3c15_10650, Pp3c9_17690, Pp3c5_19550, Pp3c12_24640, Pp3c12_23250, Pp3c14_7340, Pp3c6_28600, Pp3c23_20490, Pp3c21_21500, Pp3c10_12940, Pp3c15_9490,
Pp3c3_30730, Pp3c25_10420, Pp3c19_21520, Pp3c18_13860, Pp3c2_20989, Pp3c23_220, Pp3c7_9340, Pp3c11_15470, Pp3c11_18940, Pp3c25_6240, Pp3c11_7527, Pp3c1_31050, Pp3c26_10670, Pp3c19_2270, Pp3c7_24580, Pp3c11_19410, Pp3c10_8120, Pp3c24_12530, Pp3c3_9180, Pp3c6_25940, Pp3c4_6350, Pp3c3_25410, Pp3c19_19230, Pp3c7_16840, Pp3c3_26360,
Pp3c25_3230, Pp3c19_17500, Pp3c4_3810, Pp3c1_35350, Pp3c10_20941, Pp3c21_9720, Pp3c8_1220, Pp3c6_11500, Pp3c5_4160, Pp3c2_18170, Pp3c11_23440, Pp3c25_13760, Pp3c2_19910, Pp3c17_2149, Pp3c18_18720, Pp3c1_20440, Pp3c10_3460, Pp3c18_1410, Pp3c17_4000, Pp3c9_14158, Pp3c14_14130, Pp3c21_14380, Pp3c19_860, Pp3c21_10920, Pp3c26_2708,
Pp3c18_60, Pp3c4_29410, Pp3c26_2050, Pp3c19_13690, Pp3c1_36320, Pp3c14_19880, Pp3c3_6980, Pp3c4_17400, Pp3c16_16710, Pp3c6_27660, Pp3c1_41700, Pp3c5_5340, Pp3c7_5530, Pp3c12_17420, Pp3c22_21979, MLO, Pp3c11_7600, Pp3c26_14640, Pp3c10_2070, Pp3c13_21970, Pp3c3_26550, Pp3c16_19750, Pp3c6_28230, Pp3c19_4310, Pp3c6_25040,
Pp3c11_15239, Pp3c16_15140, Pp3c16_16690, Pp3c9_18080, Pp3c1_23490, Pp3c11_7710, Pp3c9_3640, Pp3c22_5940, Pp3c10_7760, Pp3c1_20151, Pp3c15_14880, Pp3c12_6750, Pp3c13_8290, Pp3c12_18460, Pp3c15_16990, Pp3c17_17300, Pp3c7_24230, Pp3c17_2460, Pp3c16_19939, Pp3c4_15170, Pp3c12_23070, Pp3c4_10250, Pp3c7_4870, Pp3c7_26560, Pp3c21_14370,
Pp3c17_1520, Pp3c11_18400, Pp3c25_5850, Pp3c17_14740, Pp3c10_5590, Pp3c2_17237, Pp3c2_38010, Pp3c26_2819, Pp3c9_10640, Pp3c16_21410, Pp3c11_970, Pp3c24_6070, Pp3c4_20450, Pp3c16_4780, Pp3c24_15181, Pp3c13_23570, Pp3c13_5070, Pp3c1_31760, Pp3c27_2400, Pp3c14_3710, Pp3c17_8260, Pp3c5_2190, Pp3c23_19750, Pp3c23_1130, Pp3c26_15710,
Pp3c12_12860, Pp3c12_15100, Pp3c16_15148, Pp3c24_2690, Pp3c10_15860, Pp3c12_7340, Pp3c15_25340, Pp3c19_15840, Pp3c17_23460, Pp3c1_33518, Pp3c4_7710, Pp3c17_18610, Pp3c21_21070, Pp3c5_28020, Pp3c8_24350, Pp3c18_5960, Pp3c23_6190, Pp3c10_6780, Pp3c7_9270, Pp3c12_14130, Pp3c8_14900, Pp3c11_7461, Pp3c23_20890, Pp3c9_18690, Pp3c1_28740,
Pp3c3_22930, Pp3c2_17490, Pp3c13_8460, Pp3c14_7960, Pp3c27_6870, Pp3c17_7990, Pp3c19_19090, Pp3c21_14870, Pp3c8_1870, Pp3c25_560, Pp3c5_26550, Pp3c23_4190, Pp3c23_12950, Pp3c6_16280, Pp3c21_15840, Pp3c11_25790, Pp3c14_8820, Pp3c19_4103, Pp3c16_14150, Pp3c9_19520, Pp3c21_16540, Pp3c6_29980, Pp3c27_5270, Pp3c1_15011, Pp3c3_9200,
Pp3c8_12460, Pp3c10_3410, Pp3c18_3240, Pp3c13_13860, Pp3c26_2640, Pp3c2_26270, Pp3c14_3630, Pp3c10_15867, Pp3c11_5571, Pp3c11_3950, Pp3c2_2780, Pp3c18_4750, Pp3c9_20330, Pp3c21_14020, Pp3c21_180, Pp3c23_10900, Pp3c3_14150, Pp3c5_15990, Pp3c8_7208, Pp3c18_2510, Pp3c11_25800
